Pathway: Glutathione metabolism - Thiomonas arsenitoxydans
KEGG pathway thi00480
Organism: Thiomonas arsenitoxydans (Prokaryotes > Bacteria > Betaproteobacteria > Thiomonas)
Projected from a reference pathway through KEGG orthologs, so not all of it need apply to this organism.
Class: Metabolism > Metabolism of other amino acids

Glutathione biosynthesis, glutamate => glutathione (module M00118, complete in this genome):
Step 1: L-Glutamate => gamma-L-Glutamyl-L-cysteine. ATP + L-Glutamate + L-Cysteine <=> ADP + Orthophosphate + gamma-L-Glutamyl-L-cysteine (R00894, EC 6.3.2.2). Catalysed by glutamate---cysteine ligase: THI_3372; glutamate---cysteine ligase / carboxylate-amine ligase: ybdK (THI_2833).
Step 2: gamma-L-Glutamyl-L-cysteine => Glutathione. ATP + gamma-L-Glutamyl-L-cysteine + Glycine <=> ADP + Orthophosphate + Glutathione (R00497, EC 6.3.2.3). Catalysed by glutathione synthase: gshB (THI_3373).

Further reactions:
5-Oxoproline => L-Glutamate. ATP + 5-Oxoproline + 2 H2O <=> ADP + Orthophosphate + L-Glutamate (R00251, EC 3.5.2.9). Catalysed by 5-oxoprolinase (ATP-hydrolysing): Oplah (THI_1130).
Glutathione => Glutathione disulfide. Hydrogen peroxide + 2 Glutathione <=> Glutathione disulfide + 2 H2O (R00274, EC 1.11.1.9). Catalysed by glutathione peroxidase: THI_2900.
Cys-Gly => Glycine + L-Cysteine. Cys-Gly + H2O <=> L-Cysteine + Glycine (R00899, EC 3.4.11.1, 3.4.11.2). Catalysed by leucyl aminopeptidase: pepA (THI_2981); aminopeptidase N: pepN (THI_2215).
RX + Glutathione => R-S-Glutathione. RX + Glutathione <=> Halide + R-S-Glutathione (R03522, EC 2.5.1.18). Catalysed by glutathione S-transferase: THI_2919, gst (THI_3529).
R-S-Cysteinylglycine => S-Substituted L-cysteine + Glycine. R-S-Cysteinylglycine + H2O <=> S-Substituted L-cysteine + Glycine (R04951, EC 3.4.11.1, 3.4.11.2). Catalysed by leucyl aminopeptidase: pepA; aminopeptidase N: pepN.
Glutathione <=> Cys-Gly + 5-Oxoproline (R11861, EC 4.3.2.7). Catalysed by glutathione-specific gamma-glutamylcyclotransferase: THI_0886.
NADP+ => NADPH. Isocitrate + NADP+ <=> 2-Oxoglutarate + CO2 + NADPH + H+ (R00267, EC 1.1.1.42). Catalysed by isocitrate dehydrogenase: icd (THI_1758).
NADP+ => NADPH. beta-D-Glucose 6-phosphate + NADP+ <=> D-Glucono-1,5-lactone 6-phosphate + NADPH + H+ (R02736, EC 1.1.1.363, 1.1.1.49). Catalysed by glucose-6-phosphate 1-dehydrogenase: zwf (THI_1392).
Putrescine => Spermidine. S-Adenosylmethioninamine + Putrescine <=> 5'-Methylthioadenosine + Spermidine (R01920, EC 2.5.1.16). Catalysed by spermidine synthase: THI_0317.
Cadaverine => Aminopropylcadaverine. S-Adenosylmethioninamine + Cadaverine <=> 5'-Methylthioadenosine + Aminopropylcadaverine (R08359, EC 2.5.1.16). Catalysed by spermidine synthase: THI_0317.

Modules complete in this genome:
Glutathione biosynthesis, glutamate => glutathione (M00118)
